Glycerophospholipid metabolism in Ornithinimicrobium ciconiae

Class: Membrane lipid metabolism. Proteins placed by automatic annotation (unreviewed entries).

Member: glycerol-3-phosphate dehydrogenase [NAD(P)(+)] (EC 1.1.1.94); glycerol-3-phosphate dehydrogenase (NAD(+)) (EC 1.1.1.8). Genes: gpsA (FNH13_13225, A0A516GCC1)
  sn-glycerol 3-phosphate + NAD(+) = dihydroxyacetone phosphate + NADH + H(+) [RHEA:11092]
  sn-glycerol 3-phosphate + NADP(+) = dihydroxyacetone phosphate + NADPH + H(+) [RHEA:11096]
